Organism: Fragaria vesca
Source: MapMan bin assignment (PLAZA 5.0)

Component (1):
FvH4_6g51011

Component (1):
FvH4_2g38570

MapMan bin: RNA processing > RNA modification > tRNA methylation > TRM6-TRM61 tRNA adenosine-methyltransferase complex
Identifier: 16.5.7.1
Parent bin: RNA processing > RNA modification > tRNA methylation
Child terms with annotated genes: RNA processing > RNA modification > tRNA methylation > TRM6-TRM61 tRNA adenosine-methyltransferase complex > component TRM61 (1); RNA processing > RNA modification > tRNA methylation > TRM6-TRM61 tRNA adenosine-methyltransferase complex > component TRM6 (1)
